Nucleotide metabolism > pyrimidines > de novo biosynthesis > UMP synthase
Trochodendron aralioides, MapMan bin assignment (PLAZA 5.0)

Identifier: 6.2.1.5
Parent bin: Nucleotide metabolism > pyrimidines > de novo biosynthesis

Genes assigned to this bin (1):
- TAR369G1042
